Tetrahydrobiopterin metabolism in Lascolabacillus massiliensis DSM 100190
Subsystem of AGORA2 Lascolabacillus massiliensis DSM 100190, a genome-scale metabolic model of Lascolabacillus massiliensis DSM 100190, version 2.01. It holds 3 reactions and 2 genes.
Reactions are grouped by the subsystem they have in other AGORA2 strains.

reaction | equation | compartment | EC | gene rule | PMID
6, 7-Dihydropteridine Reductase | 6,7-dihydrobiopterin + H+ + NADH -> NAD+ + 5,6,7,8-tetrahydrobiopterin | cytoplasm | 1.5.1.34 | BN1354_RS11205 | -
GTP Cyclohydrolase I | GTP + H2O -> 7,8-dihydroneopterin 3-triphosphate(4-) + Formate + H+ | cytoplasm | 3.5.4.16 | BN1354_RS05745 | -
NADPH:6, 7-Dihydropteridine Oxidoreductase Ec:1.5.1.34 | 6,7-dihydrobiopterin + H+ + NADPH -> NADP+ + 5,6,7,8-tetrahydrobiopterin | cytoplasm | - | BN1354_RS11205 | -